L-tyrosine biosynthesis in Staphylococcus rostri

Class: Amino-acid biosynthesis. Proteins placed by automatic annotation (unreviewed entries).

Sub-pathway: (4-hydroxyphenyl)pyruvate from prephenate (NAD(+) route)
Step 1 of 1: prephenate dehydrogenase (EC 1.3.1.12). Genes: CD122_06605 (A0A2K3YP98)
  prephenate + NAD(+) = 3-(4-hydroxyphenyl)pyruvate + CO2 + NADH [RHEA:13869]
